A KEGG organism pathway
Organism: Mycoplasma cottewii (Prokaryotes > Bacteria > Mycoplasmatota > Mycoplasma)
Projected from a reference pathway through KEGG orthologs, so not all of it need apply to this organism.

Genes:
- atpA (NX779_00650): F0F1 ATP synthase subunit alpha [K02111; EC 7.1.2.2, 7.2.2.1]
- NX779_03520: ATP F0F1 synthase subunit alpha [K02111; EC 7.1.2.2, 7.2.2.1]
- atpD (NX779_00660): F0F1 ATP synthase subunit beta [K02112; EC 7.1.2.2, 7.2.2.1]
- NX779_03515: F0F1 ATP synthase subunit beta [K02112; EC 7.1.2.2, 7.2.2.1]
- atpG (NX779_00655): ATP synthase F1 subunit gamma [K02115]
- NX779_00645: F0F1 ATP synthase subunit delta [K02113]
- NX779_00665: F0F1 ATP synthase subunit epsilon [K02114]
- NX779_00630: F0F1 ATP synthase subunit
- atpF (NX779_00640): F0F1 ATP synthase subunit [K02109]
- atpE (NX779_00635): ATP synthase F0 subunit [K02110]

Name of this pathway: Oxidative phosphorylation - Mycoplasma cottewii
KEGG pathway mcot00190
Class: Metabolism > Energy metabolism

Modules complete in this genome:
- F-type ATPase, prokaryotes and chloroplasts (M00157)
